Fatty acid biosynthesis - Gracilinema caldarium
KEGG pathway scd00061
Organism: Gracilinema caldarium (Prokaryotes > Bacteria > Spirochaetota > Gracilinema)
Genes are placed on KEGG's reference pathway by orthology. The organism may not use every step.
Class: Metabolism > Lipid metabolism

## Fatty acid biosynthesis, elongation (module M00083, complete in this genome)
(1) Acetyl-[acyl-carrier protein] + Malonyl-[acyl-carrier protein] => Acetoacetyl-[acp]. Acetyl-[acyl-carrier protein] + Malonyl-[acyl-carrier protein] <=> Acetoacetyl-[acp] + CO2 + Acyl-carrier protein (R04355, EC 2.3.1.179). Catalysed by 3-oxoacyl-[acyl-carrier-protein] synthase II: Spica_2038.
(2) Acetoacetyl-[acp] <=> (3R)-3-Hydroxybutanoyl-[acyl-carrier protein]. (3R)-3-Hydroxybutanoyl-[acyl-carrier protein] + NADP+ <=> Acetoacetyl-[acp] + NADPH + H+ (R04533, EC 1.1.1.100). Catalysed by 3-oxoacyl-[acyl-carrier protein] reductase: Spica_0233, Spica_0306, Spica_2037.
(3) (3R)-3-Hydroxybutanoyl-[acyl-carrier protein] <=> But-2-enoyl-[acyl-carrier protein]. (3R)-3-Hydroxybutanoyl-[acyl-carrier protein] <=> But-2-enoyl-[acyl-carrier protein] + H2O (R04428, EC 4.2.1.59). Catalysed by 3-hydroxyacyl-[acyl-carrier-protein] dehydratase: Spica_2039.
(4) But-2-enoyl-[acyl-carrier protein] <=> Butyryl-[acp]. Butyryl-[acp] + NAD+ <=> But-2-enoyl-[acyl-carrier protein] + NADH + H+ (R04429, EC 1.3.1.9). Catalysed by enoyl-[acyl-carrier protein] reductase / trans-2-enoyl-CoA reductase (NAD+): Spica_2040.
(5) Butyryl-[acp] + Malonyl-[acyl-carrier protein] => 3-Oxohexanoyl-[acp]. Butyryl-[acp] + Malonyl-[acyl-carrier protein] <=> 3-Oxohexanoyl-[acp] + CO2 + Acyl-carrier protein (R04952, EC 2.3.1.179). Catalysed by 3-oxoacyl-[acyl-carrier-protein] synthase II: Spica_2038.
(6) 3-Oxohexanoyl-[acp] <=> (3R)-3-Hydroxyhexanoyl-[acyl-carrier protein]. (3R)-3-Hydroxyhexanoyl-[acyl-carrier protein] + NADP+ <=> 3-Oxohexanoyl-[acp] + NADPH + H+ (R04953, EC 1.1.1.100). Catalysed by 3-oxoacyl-[acyl-carrier protein] reductase: Spica_0233, Spica_0306, Spica_2037.
(7) (3R)-3-Hydroxyhexanoyl-[acyl-carrier protein] <=> trans-Hex-2-enoyl-[acp]. (3R)-3-Hydroxyhexanoyl-[acyl-carrier protein] <=> trans-Hex-2-enoyl-[acp] + H2O (R04954, EC 4.2.1.59). Catalysed by 3-hydroxyacyl-[acyl-carrier-protein] dehydratase: Spica_2039.
(8) trans-Hex-2-enoyl-[acp] <=> Hexanoyl-[acp]. Hexanoyl-[acp] + NAD+ <=> trans-Hex-2-enoyl-[acp] + NADH + H+ (R04955, EC 1.3.1.9). Catalysed by enoyl-[acyl-carrier protein] reductase / trans-2-enoyl-CoA reductase (NAD+): Spica_2040.
(9) Hexanoyl-[acp] + Malonyl-[acyl-carrier protein] => 3-Oxooctanoyl-[acp]. Hexanoyl-[acp] + Malonyl-[acyl-carrier protein] <=> 3-Oxooctanoyl-[acp] + CO2 + Acyl-carrier protein (R04957, EC 2.3.1.179). Catalysed by 3-oxoacyl-[acyl-carrier-protein] synthase II: Spica_2038.
(10) 3-Oxooctanoyl-[acp] <=> (3R)-3-Hydroxyoctanoyl-[acyl-carrier protein]. (3R)-3-Hydroxyoctanoyl-[acyl-carrier protein] + NADP+ <=> 3-Oxooctanoyl-[acp] + NADPH + H+ (R04536, EC 1.1.1.100). Catalysed by 3-oxoacyl-[acyl-carrier protein] reductase: Spica_0233, Spica_0306, Spica_2037.
(11) (3R)-3-Hydroxyoctanoyl-[acyl-carrier protein] <=> trans-Oct-2-enoyl-[acp]. (3R)-3-Hydroxyoctanoyl-[acyl-carrier protein] <=> trans-Oct-2-enoyl-[acp] + H2O (R04537, EC 4.2.1.59). Catalysed by 3-hydroxyacyl-[acyl-carrier-protein] dehydratase: Spica_2039.
(12) trans-Oct-2-enoyl-[acp] <=> Octanoyl-[acp]. Octanoyl-[acp] + NAD+ <=> trans-Oct-2-enoyl-[acp] + NADH + H+ (R04958, EC 1.3.1.9). Catalysed by enoyl-[acyl-carrier protein] reductase / trans-2-enoyl-CoA reductase (NAD+): Spica_2040.
(13) Octanoyl-[acp] + Malonyl-[acyl-carrier protein] => 3-Oxodecanoyl-[acp]. Octanoyl-[acp] + Malonyl-[acyl-carrier protein] <=> 3-Oxodecanoyl-[acp] + CO2 + Acyl-carrier protein (R04960, EC 2.3.1.179). Catalysed by 3-oxoacyl-[acyl-carrier-protein] synthase II: Spica_2038.
(14) 3-Oxodecanoyl-[acp] <=> (3R)-3-Hydroxydecanoyl-[acyl-carrier protein]. (3R)-3-Hydroxydecanoyl-[acyl-carrier protein] + NADP+ <=> 3-Oxodecanoyl-[acp] + NADPH (R04534, EC 1.1.1.100). Catalysed by 3-oxoacyl-[acyl-carrier protein] reductase: Spica_0233, Spica_0306, Spica_2037.
(15) (3R)-3-Hydroxydecanoyl-[acyl-carrier protein] <=> trans-Dec-2-enoyl-[acp]. (3R)-3-Hydroxydecanoyl-[acyl-carrier protein] <=> trans-Dec-2-enoyl-[acp] + H2O (R04535, EC 4.2.1.59). Catalysed by 3-hydroxyacyl-[acyl-carrier-protein] dehydratase: Spica_2039.
(16) trans-Dec-2-enoyl-[acp] <=> Decanoyl-[acp]. Decanoyl-[acp] + NAD+ <=> trans-Dec-2-enoyl-[acp] + NADH + H+ (R04961, EC 1.3.1.9). Catalysed by enoyl-[acyl-carrier protein] reductase / trans-2-enoyl-CoA reductase (NAD+): Spica_2040.
(17) Decanoyl-[acp] + Malonyl-[acyl-carrier protein] => 3-Oxododecanoyl-[acp]. Decanoyl-[acp] + Malonyl-[acyl-carrier protein] <=> 3-Oxododecanoyl-[acp] + CO2 + Acyl-carrier protein (R04963, EC 2.3.1.179). Catalysed by 3-oxoacyl-[acyl-carrier-protein] synthase II: Spica_2038.
(18) 3-Oxododecanoyl-[acp] <=> (3R)-3-Hydroxydodecanoyl-[acyl-carrier protein]. (3R)-3-Hydroxydodecanoyl-[acyl-carrier protein] + NADP+ <=> 3-Oxododecanoyl-[acp] + NADPH + H+ (R04964, EC 1.1.1.100). Catalysed by 3-oxoacyl-[acyl-carrier protein] reductase: Spica_0233, Spica_0306, Spica_2037.
(19) (3R)-3-Hydroxydodecanoyl-[acyl-carrier protein] <=> trans-Dodec-2-enoyl-[acp]. (3R)-3-Hydroxydodecanoyl-[acyl-carrier protein] <=> trans-Dodec-2-enoyl-[acp] + H2O (R04965, EC 4.2.1.59). Catalysed by 3-hydroxyacyl-[acyl-carrier-protein] dehydratase: Spica_2039.
(20) trans-Dodec-2-enoyl-[acp] <=> Dodecanoyl-[acyl-carrier protein]. Dodecanoyl-[acyl-carrier protein] + NAD+ <=> trans-Dodec-2-enoyl-[acp] + NADH + H+ (R04724, EC 1.3.1.9). Catalysed by enoyl-[acyl-carrier protein] reductase / trans-2-enoyl-CoA reductase (NAD+): Spica_2040.
(21) Dodecanoyl-[acyl-carrier protein] + Malonyl-[acyl-carrier protein] => 3-Oxotetradecanoyl-[acp]. Dodecanoyl-[acyl-carrier protein] + Malonyl-[acyl-carrier protein] <=> 3-Oxotetradecanoyl-[acp] + CO2 + Acyl-carrier protein (R04726, EC 2.3.1.179). Catalysed by 3-oxoacyl-[acyl-carrier-protein] synthase II: Spica_2038.
(22) 3-Oxotetradecanoyl-[acp] <=> (3R)-3-Hydroxytetradecanoyl-[acyl-carrier protein]. (3R)-3-Hydroxytetradecanoyl-[acyl-carrier protein] + NADP+ <=> 3-Oxotetradecanoyl-[acp] + NADPH + H+ (R04566, EC 1.1.1.100). Catalysed by 3-oxoacyl-[acyl-carrier protein] reductase: Spica_0233, Spica_0306, Spica_2037.
(23) (3R)-3-Hydroxytetradecanoyl-[acyl-carrier protein] <=> trans-Tetradec-2-enoyl-[acp]. (3R)-3-Hydroxytetradecanoyl-[acyl-carrier protein] <=> trans-Tetradec-2-enoyl-[acp] + H2O (R04568, EC 4.2.1.59). Catalysed by 3-hydroxyacyl-[acyl-carrier-protein] dehydratase: Spica_2039.
(24) trans-Tetradec-2-enoyl-[acp] <=> Tetradecanoyl-[acp]. Tetradecanoyl-[acp] + NAD+ <=> trans-Tetradec-2-enoyl-[acp] + NADH + H+ (R04966, EC 1.3.1.9). Catalysed by enoyl-[acyl-carrier protein] reductase / trans-2-enoyl-CoA reductase (NAD+): Spica_2040.
(25) Tetradecanoyl-[acp] + Malonyl-[acyl-carrier protein] => 3-Oxohexadecanoyl-[acp]. Tetradecanoyl-[acp] + Malonyl-[acyl-carrier protein] <=> 3-Oxohexadecanoyl-[acp] + CO2 + Acyl-carrier protein (R04968, EC 2.3.1.179). Catalysed by 3-oxoacyl-[acyl-carrier-protein] synthase II: Spica_2038.
(26) 3-Oxohexadecanoyl-[acp] <=> (3R)-3-Hydroxypalmitoyl-[acyl-carrier protein]. (3R)-3-Hydroxypalmitoyl-[acyl-carrier protein] + NADP+ <=> 3-Oxohexadecanoyl-[acp] + NADPH + H+ (R04543, EC 1.1.1.100). Catalysed by 3-oxoacyl-[acyl-carrier protein] reductase: Spica_0233, Spica_0306, Spica_2037.
(27) (3R)-3-Hydroxypalmitoyl-[acyl-carrier protein] <=> trans-Hexadec-2-enoyl-[acp]. (3R)-3-Hydroxypalmitoyl-[acyl-carrier protein] <=> trans-Hexadec-2-enoyl-[acp] + H2O (R04544, EC 4.2.1.59). Catalysed by 3-hydroxyacyl-[acyl-carrier-protein] dehydratase: Spica_2039.
(28) trans-Hexadec-2-enoyl-[acp] <=> Hexadecanoyl-[acp]. Hexadecanoyl-[acp] + NAD+ <=> trans-Hexadec-2-enoyl-[acp] + NADH + H+ (R04969, EC 1.3.1.9). Catalysed by enoyl-[acyl-carrier protein] reductase / trans-2-enoyl-CoA reductase (NAD+): Spica_2040.

## Fatty acid biosynthesis, initiation (module M00082, partly present)
(1) Acetyl-CoA <=> Malonyl-CoA. ATP + Acetyl-CoA + HCO3- <=> ADP + Orthophosphate + Malonyl-CoA (R00742, EC 6.4.1.2). Catalysed by acetyl-CoA carboxylase, biotin carboxylase subunit: Spica_2042; acetyl-CoA carboxylase carboxyl transferase subunit alpha: Spica_2044; acetyl-CoA carboxylase carboxyl transferase subunit beta: Spica_2043.
(2) Malonyl-CoA => Malonyl-[acyl-carrier protein]. Malonyl-CoA + Acyl-carrier protein <=> CoA + Malonyl-[acyl-carrier protein] (R01626, EC 2.3.1.39). Catalysed by [acyl-carrier-protein] S-malonyltransferase: Spica_2036.
(3) From the substrate of step 1: Acetyl-CoA => Acetyl-[acyl-carrier protein]. Reaction R01624. No gene is listed for this step.
(4) Acetyl-[acyl-carrier protein] + Malonyl-[acyl-carrier protein] => Acetoacetyl-[acp]. Reaction R04355 (Spica_2038), as in step 1 of module M00083.
* Alternative to steps 3-4: Acetyl-CoA + Malonyl-[acyl-carrier protein] => Acetoacetyl-[acp]. Acetyl-CoA + Malonyl-[acyl-carrier protein] <=> Acetoacetyl-[acp] + CoA + CO2 (R10707, EC 2.3.1.180). Catalysed by 3-oxoacyl-[acyl-carrier-protein] synthase III: Spica_2035.

## Further reactions
* Hexadecanoic acid => Palmitoyl-CoA. ATP + Hexadecanoic acid + CoA <=> AMP + Palmitoyl-CoA + Diphosphate (R01280, EC 6.2.1.3). Catalysed by long-chain-fatty-acid---CoA ligase: Spica_0294, Spica_2330, Spica_2779, Spica_2857.
* Acyl-[acyl-carrier protein] + Malonyl-[acyl-carrier protein] => 3-Oxoacyl-[acyl-carrier protein]. Acyl-[acyl-carrier protein] + Malonyl-[acyl-carrier protein] <=> 3-Oxoacyl-[acyl-carrier protein] + CO2 + Acyl-carrier protein (R02768, EC 2.3.1.179). Catalysed by 3-oxoacyl-[acyl-carrier-protein] synthase II: Spica_2038.
* 3-Oxoacyl-[acyl-carrier protein] <=> (3R)-3-Hydroxyacyl-[acyl-carrier protein]. (3R)-3-Hydroxyacyl-[acyl-carrier protein] + NADP+ <=> 3-Oxoacyl-[acyl-carrier protein] + NADPH + H+ (R02767, EC 1.1.1.100). Catalysed by 3-oxoacyl-[acyl-carrier protein] reductase: Spica_0233, Spica_0306, Spica_2037.
* (3R)-3-Hydroxyacyl-[acyl-carrier protein] <=> trans-2,3-Dehydroacyl-[acyl-carrier protein]. (3R)-3-Hydroxyacyl-[acyl-carrier protein] <=> trans-2,3-Dehydroacyl-[acyl-carrier protein] + H2O (R10208, EC 4.2.1.59). Catalysed by 3-hydroxyacyl-[acyl-carrier-protein] dehydratase: Spica_2039.
* trans-2,3-Dehydroacyl-[acyl-carrier protein] <=> Acyl-[acyl-carrier protein]. Acyl-[acyl-carrier protein] + NAD+ <=> trans-2,3-Dehydroacyl-[acyl-carrier protein] + NADH + H+ (R01403, EC 1.3.1.9). Catalysed by enoyl-[acyl-carrier protein] reductase / trans-2-enoyl-CoA reductase (NAD+): Spica_2040.
* Hexadecanoyl-[acp] + Malonyl-[acyl-carrier protein] => 3-Oxostearoyl-[acp]. Hexadecanoyl-[acp] + Malonyl-[acyl-carrier protein] <=> 3-Oxostearoyl-[acp] + Acyl-carrier protein + CO2 (R07762, EC 2.3.1.179). Catalysed by 3-oxoacyl-[acyl-carrier-protein] synthase II: Spica_2038.
* 3-Oxostearoyl-[acp] <=> (3R)-3-Hydroxyoctadecanoyl-[acyl-carrier protein]. 3-Oxostearoyl-[acp] + NADPH + H+ <=> (3R)-3-Hydroxyoctadecanoyl-[acyl-carrier protein] + NADP+ (R07763, EC 1.1.1.100). Catalysed by 3-oxoacyl-[acyl-carrier protein] reductase: Spica_0233, Spica_0306, Spica_2037.
* (3R)-3-Hydroxyoctadecanoyl-[acyl-carrier protein] <=> (2E)-Octadecenoyl-[acp]. (3R)-3-Hydroxyoctadecanoyl-[acyl-carrier protein] <=> (2E)-Octadecenoyl-[acp] + H2O (R07764, EC 2.3.1.-, 4.2.1.-). Catalysed by 3-hydroxyacyl-[acyl-carrier-protein] dehydratase: Spica_2039.
* Long-chain fatty acid => Long-chain acyl-CoA. ATP + Long-chain fatty acid + CoA <=> AMP + Diphosphate + Long-chain acyl-CoA (R00390, EC 6.2.1.3). Catalysed by long-chain-fatty-acid---CoA ligase: Spica_0294, Spica_2330, Spica_2779, Spica_2857.

## Modules complete in this genome
* beta-Oxidation, acyl-CoA synthesis (M00086)
* Fatty acid biosynthesis, elongation (M00083)
